Pathway: Ubiquinone and other terpenoid-quinone biosynthesis - Eremothecium cymbalariae
KEGG pathway erc00130
Organism: Eremothecium cymbalariae (Eukaryotes > Fungi > Ascomycetes > Saccharomycetes)
The steps and any description are KEGG's general ones. This genome's genes are matched to them by orthology.
Only part of this genome's gene assignments is listed here.
Class: Metabolism > Metabolism of cofactors and vitamins

## Ubiquinone biosynthesis, eukaryotes, 4-hydroxybenzoate + polyprenyl-PP => ubiquinone (module M00128, complete in this genome)
1) 4-Hydroxybenzoate + all-trans-Polyprenyl diphosphate => 4-Hydroxy-3-polyprenylbenzoate. all-trans-Polyprenyl diphosphate + 4-Hydroxybenzoate <=> 4-Hydroxy-3-polyprenylbenzoate + Diphosphate (R05000, EC 2.5.1.39). Catalysed by 4-hydroxybenzoate polyprenyltransferase: Ecym_2520.
2) 4-Hydroxy-3-polyprenylbenzoate => 3,4-Dihydroxy-5-polyprenylbenzoate. 4-Hydroxy-3-polyprenylbenzoate + 2 Reduced [2Fe-2S] ferredoxin + Oxygen + 2 H+ <=> 3,4-Dihydroxy-5-polyprenylbenzoate + 2 Oxidized [2Fe-2S] ferredoxin + H2O (R08770, EC 1.14.15.45). Catalysed by 4-hydroxy-3-polyprenylbenzoate 5-hydroxylase / 2-methoxy-6-polyprenylphenol 4-hydroxylase: Ecym_1120.
3) 3,4-Dihydroxy-5-polyprenylbenzoate => 3-Methoxy-4-hydroxy-5-polyprenylbenzoate. 3,4-Dihydroxy-5-polyprenylbenzoate + S-Adenosyl-L-methionine <=> 3-Methoxy-4-hydroxy-5-polyprenylbenzoate + S-Adenosyl-L-homocysteine (R08771, EC 2.1.1.114). Catalysed by polyprenyldihydroxybenzoate methyltransferase / 3-demethylubiquinol 3-O-methyltransferase: Ecym_2788.
4) 3-Methoxy-4-hydroxy-5-polyprenylbenzoate => 2-Polyprenyl-6-methoxyphenol. 3-Methoxy-4-hydroxy-5-polyprenylbenzoate <=> 2-Polyprenyl-6-methoxyphenol + CO2 (R08772, EC 4.1.1.130). Catalysed by 4-hydroxy-3-methoxy-5-polyprenylbenzoate decarboxylase: Ecym_4156.
5) 2-Polyprenyl-6-methoxyphenol => 2-Methoxy-6-all-trans-polyprenyl-1,4-benzoquinol. 2-Polyprenyl-6-methoxyphenol + 2 Reduced [2Fe-2S] ferredoxin + Oxygen + 2 H+ <=> 2-Methoxy-6-all-trans-polyprenyl-1,4-benzoquinol + 2 Oxidized [2Fe-2S] ferredoxin + H2O (R13426, EC 1.14.15.46). Catalysed by 4-hydroxy-3-polyprenylbenzoate 5-hydroxylase / 2-methoxy-6-polyprenylphenol 4-hydroxylase: Ecym_1120.
6) 2-Methoxy-6-all-trans-polyprenyl-1,4-benzoquinol => 5-Methoxy-2-methyl-3-(all-trans-polyprenyl)benzene-1,4-diol. S-Adenosyl-L-methionine + 2-Methoxy-6-all-trans-polyprenyl-1,4-benzoquinol <=> S-Adenosyl-L-homocysteine + 5-Methoxy-2-methyl-3-(all-trans-polyprenyl)benzene-1,4-diol (R09737, EC 2.1.1.201). Catalysed by 2-methoxy-6-polyprenyl-1,4-benzoquinol methylase: Ecym_4604.
7) 5-Methoxy-2-methyl-3-(all-trans-polyprenyl)benzene-1,4-diol <=> 2-Polyprenyl-3-methyl-6-methoxy-1,4-benzoquinone. Reaction R13456.
8) 2-Polyprenyl-3-methyl-6-methoxy-1,4-benzoquinone => 2-Polyprenyl-3-methyl-5-hydroxy-6-methoxy-1,4-benzoquinone. 2-Polyprenyl-3-methyl-6-methoxy-1,4-benzoquinone + NADH + Oxygen <=> 2-Polyprenyl-3-methyl-5-hydroxy-6-methoxy-1,4-benzoquinone + NAD+ + H2O (R13408, EC 1.14.13.253). Catalysed by 3-demethoxyubiquinone 3-hydroxylase (NADH): Ecym_4516.
9) 2-Polyprenyl-3-methyl-5-hydroxy-6-methoxy-1,4-benzoquinone <=> Ubiquinone. 2-Polyprenyl-3-methyl-5-hydroxy-6-methoxy-1,4-benzoquinone + S-Adenosyl-L-methionine <=> Ubiquinone + S-Adenosyl-L-homocysteine (R08781, EC 2.1.1.64). Catalysed by polyprenyldihydroxybenzoate methyltransferase / 3-demethylubiquinol 3-O-methyltransferase: Ecym_2788.

## Further reactions
5-Methoxy-2-methyl-3-(all-trans-polyprenyl)benzene-1,4-diol => 3-Demethylubiquinol. 5-Methoxy-2-methyl-3-(all-trans-polyprenyl)benzene-1,4-diol + Reduced acceptor + Oxygen <=> 3-Demethylubiquinol + Acceptor + H2O (R12067, EC 1.14.99.60). Catalysed by 3-demethoxyubiquinol 3-hydroxylase: Ecym_4516.
Phylloquinone => Phylloquinol. Phylloquinone + NADH + H+ <=> Phylloquinol + NAD+ (R03816, EC 1.6.5.2). Catalysed by NAD(P)H dehydrogenase (quinone): Ecym_8390.
Links 2-Polyprenyl-3-methyl-6-methoxy-1,4-benzoquinone and 2-Polyprenyl-3-methyl-5-hydroxy-6-methoxy-1,4-benzoquinone. 2-Polyprenyl-3-methyl-6-methoxy-1,4-benzoquinone + Reduced acceptor + Oxygen <=> 2-Polyprenyl-3-methyl-5-hydroxy-6-methoxy-1,4-benzoquinone + Acceptor + H2O (R08775, EC 1.14.13.-). Catalysed by 3-demethoxyubiquinol 3-hydroxylase: Ecym_4516.
Menaquinone => Menaquinol. Menaquinone + H+ + NADH <=> Menaquinol + NAD+ (R02964, EC 1.6.5.2). Catalysed by NAD(P)H dehydrogenase (quinone): Ecym_8390.
L-Tyrosine => 3-(4-Hydroxyphenyl)pyruvate. L-Tyrosine + 2-Oxoglutarate <=> 3-(4-Hydroxyphenyl)pyruvate + L-Glutamate (R00734, EC 2.6.1.5, 2.6.1.57). Catalysed by aromatic amino acid aminotransferase I / 2-aminoadipate transaminase: Ecym_7228.
2-Hexaprenyl-3-methyl-5-hydroxy-6-methoxy-1,4-benzoquinone => Ubiquinone. 2-Hexaprenyl-3-methyl-5-hydroxy-6-methoxy-1,4-benzoquinone + S-Adenosyl-L-methionine <=> Ubiquinone-6 + S-Adenosyl-L-homocysteine (R02175, EC 2.1.1.64). Catalysed by polyprenyldihydroxybenzoate methyltransferase / 3-demethylubiquinol 3-O-methyltransferase: Ecym_2788.
S-Adenosyl-L-methionine + 3-Demethylubiquinone-9 <=> S-Adenosyl-L-homocysteine + Ubiquinone-9 (R07235, EC 2.1.1.64). Catalysed by polyprenyldihydroxybenzoate methyltransferase / 3-demethylubiquinol 3-O-methyltransferase: Ecym_2788.
2-Polyprenyl-6-methoxyphenol + Oxygen <=> 2-Polyprenyl-6-methoxy-1,4-benzoquinone + H2O (R08773, EC 1.14.13.-). Catalysed by 4-hydroxy-3-polyprenylbenzoate 5-hydroxylase / 2-methoxy-6-polyprenylphenol 4-hydroxylase: Ecym_1120.
2-Polyprenyl-6-methoxy-1,4-benzoquinone + S-Adenosyl-L-methionine <=> 2-Polyprenyl-3-methyl-6-methoxy-1,4-benzoquinone + S-Adenosyl-L-homocysteine (R08774). Catalysed by 2-methoxy-6-polyprenyl-1,4-benzoquinol methylase: Ecym_4604.

## Modules complete in this genome
Ubiquinone biosynthesis, eukaryotes, 4-hydroxybenzoate + polyprenyl-PP => ubiquinone (M00128)
